EMBL GEMs Acinetobacter celticus ANC 4603: Purine and Pyrimidine Biosynthesis
Organism: Acinetobacter celticus ANC 4603
23 reactions and 21 genes.
The model file names no subsystems; reactions are grouped by the subsystem or pathway that their identifiers have in BiGG, VMH, KEGG or MetaCyc, so a group may be only a fragment of its pathway.

- L-Aspartate + GTP + IMP → N6-(1,2-Dicarboxyethyl)-AMP + GDP + 2 H+ + Phosphate in the cytosol. Adenylosuccinate synthase (EC 6.3.4.4), encoded by WP_068887110.1.
- N6-(1,2-Dicarboxyethyl)-AMP ⇌ AMP + Fumarate in the cytosol. Adenylsuccinate lyase (EC 4.3.2.2), encoded by WP_068886296.1.
- (S)-2-[5-Amino-1-(5-phospho-D-ribosyl)imidazole-4-carboxamido]succinate ⇌ 5-Amino-1-(5-Phospho-D-ribosyl)imidazole-4-carboxamide + Fumarate in the cytosol. Adenylosuccinate lyase (EC 4.3.2.2), encoded by WP_068886296.1.
- 10-Formyltetrahydrofolate + 5-Amino-1-(5-Phospho-D-ribosyl)imidazole-4-carboxamide ⇌ 5-Formamido-1-(5-phospho-D-ribosyl)imidazole-4-carboxamide + 5,6,7,8-Tetrahydrofolate in the cytosol. Phosphoribosylaminoimidazolecarboxamide formyltransferase (EC 2.1.2.3), encoded by WP_068888131.1.
- H2O + IMP ⇌ 5-Formamido-1-(5-phospho-D-ribosyl)imidazole-4-carboxamide in the cytosol. IMP cyclohydrolase (EC 3.5.4.10), encoded by WP_068888131.1.
- 10-Formyltetrahydrofolate + N1-(5-Phospho-D-ribosyl)glycinamide ⇌ N2-Formyl-N1-(5-phospho-D-ribosyl)glycinamide + H+ + 5,6,7,8-Tetrahydrofolate in the cytosol. Phosphoribosylglycinamide formyltransferase (EC 2.1.2.2), encoded by WP_068887361.1.
- ATP + N2-Formyl-N1-(5-phospho-D-ribosyl)glycinamide + L-Glutamine + H2O → ADP + 2-(Formamido)-N1-(5-phospho-D-ribosyl)acetamidine + L-Glutamate + H+ + Phosphate in the cytosol. Phosphoribosylformylglycinamidine synthase (EC 6.3.5.3), encoded by WP_068887315.1.
- ATP + 2-(Formamido)-N1-(5-phospho-D-ribosyl)acetamidine → ADP + 5-amino-1-(5-phospho-D-ribosyl)imidazole + 2 H+ + Phosphate in the cytosol. Phosphoribosylaminoimidazole synthase (EC 6.3.3.1), encoded by WP_068887359.1.
- L-Aspartate + Carbamoyl phosphate → N-Carbamoyl-L-aspartate + H+ + Phosphate in the cytosol. Aspartate carbamoyltransferase (EC 2.1.3.2), encoded by WP_068887037.1.
- (S)-Dihydroorotate + H2O ⇌ N-Carbamoyl-L-aspartate + H+ in the cytosol. Dihydroorotase (EC 3.5.2.3), encoded by WP_068887035.1 or WP_068887572.1.
- ATP + L-Glutamine + H2O + UTP → ADP + CTP + L-Glutamate + 2 H+ + Phosphate in the cytosol. CTP synthase (glutamine) (EC 6.3.4.2), encoded by WP_068887640.1.
- (S)-Dihydroorotate + Ubiquinone-8 → Orotate + Ubiquinol-8 in the cytosol. Dihydoorotic acid dehydrogenase (quinone8), encoded by WP_068886991.1.
- Orotidine 5'-phosphate + Diphosphate ⇌ Orotate + 5-Phospho-alpha-D-ribose 1-diphosphate in the cytosol. Orotate phosphoribosyltransferase (EC 2.4.2.10), encoded by WP_068885874.1.
- L-Glutamine + H2O + 5-Phospho-alpha-D-ribose 1-diphosphate → L-Glutamate + Diphosphate + 5-Phospho-beta-D-ribosylamine in the cytosol. Glutamine phosphoribosyldiphosphate amidotransferase (EC 2.4.2.14), encoded by WP_068886987.1.
- ATP + Glycine + 5-Phospho-beta-D-ribosylamine ⇌ ADP + N1-(5-Phospho-D-ribosyl)glycinamide + H+ + Phosphate in the cytosol. Phosphoribosylglycinamide synthase (EC 6.3.4.13), encoded by WP_068888134.1.
- ATP + Formate + N1-(5-Phospho-D-ribosyl)glycinamide → ADP + N2-Formyl-N1-(5-phospho-D-ribosyl)glycinamide + H+ + Phosphate in the cytosol. GAR transformylase-T (EC 2.1.2.-), encoded by WP_068886256.1.
- (S)-Dihydroorotate + Menaquinone 8 → Menaquinol 8 + Orotate in the cytosol. Dihydroorotic acid (menaquinone-8), encoded by WP_068886991.1.
- (S)-Dihydroorotate + O2 → Hydrogen peroxide + Orotate in the cytosol. Dihydoorotic acid dehydrogenase  irreversible (EC 1.3.99.11), encoded by WP_068886991.1.
- H2O + IMP + Nicotinamide adenine dinucleotide → H+ + Nicotinamide adenine dinucleotide - reduced + Xanthosine 5'-phosphate in the cytosol. IMP dehydrogenase (EC 1.1.1.205), encoded by WP_068885857.1 or WP_068886826.1.
- ATP + Ammonium + Xanthosine 5'-phosphate → AMP + GMP + 2 H+ + Diphosphate in the cytosol. GMP synthase (EC 6.3.5.2), encoded by WP_068889865.1.
- ATP + L-Glutamine + H2O + Xanthosine 5'-phosphate → AMP + L-Glutamate + GMP + 2 H+ + Diphosphate in the cytosol. GMP synthase (EC 6.3.5.2), encoded by WP_068885963.1 or WP_068889865.1.
- H+ + Orotidine 5'-phosphate → CO2 + UMP in the cytosol. Orotidine-5'-phosphate decarboxylase (EC 4.1.1.23), encoded by WP_068888438.1.
- 5-amino-1-(5-phospho-D-ribosyl)imidazole-4-carboxylate + L-Aspartate + ATP → (S)-2-[5-Amino-1-(5-phospho-D-ribosyl)imidazole-4-carboxamido]succinate + ADP + H+ + Phosphate in the cytosol. Phosphoribosylaminoimidazolesuccinocarboxamide synthase (EC 6.3.2.6), encoded by WP_068885909.1.